# Cell wall organisation > cutin and suberin > export > cuticular lipid exporter (PEC1)

Organism: Sorghum bicolor
Source: MapMan bin assignment (PLAZA 5.0)

Genes assigned to this bin (1):
- LOC8056529 (ABC transporter G family member 31)

Identifier: 21.9.4.3
Parent bin: Cell wall organisation > cutin and suberin > export
